Pathway: Pyruvate metabolism - Brakhagea aquatica SH501
KEGG pathway baqt00620
Organism: Brakhagea aquatica SH501
Genes are placed on KEGG's reference pathway by orthology. The organism may not use every step.
Only part of this genome's gene assignments is listed here.
Class: Metabolism > Carbohydrate metabolism

## Reactions
Acetyl-CoA <=> Acetyl phosphate. Acetyl-CoA + Orthophosphate <=> CoA + Acetyl phosphate (R00230, EC 2.3.1.8). Catalysed by putative phosphotransacetylase: pduL (SH501x_004943).
